Organism: Lactuca sativa
Source: MapMan bin assignment (PLAZA 5.0)

Genes assigned to this bin (5):
Lsat_1_v5_gn_4_185241, Lsat_1_v5_gn_2_77700, Lsat_1_v5_gn_5_119401, Lsat_1_v5_gn_4_93741, Lsat_1_v5_gn_9_108200

MapMan bin: Coenzyme metabolism > tetrahydrofolate metabolism > dihydrofolate reductase
Identifier: 7.5.5
Parent bin: Coenzyme metabolism > tetrahydrofolate metabolism
